maker-scaffold5879-snap-gene-0.19 targets
Eragrostis tef, PlantRegMap

Method: promoter motif matches that lie in conserved elements or pass the FunTFBS conservation filter

Targets with a functional binding site (FunTFBS) (13):
augustus_masked-scaffold233-abinit-gene-0.6, augustus_masked-scaffold7189-abinit-gene-0.3, maker-scaffold10709-snap-gene-0.11, maker-scaffold1279-snap-gene-1.52, maker-scaffold165-snap-gene-2.32, maker-scaffold2242-snap-gene-0.34, maker-scaffold2561-snap-gene-0.35, maker-scaffold3217-snap-gene-0.34, maker-scaffold5297-augustus-gene-0.40, maker-scaffold6368-snap-gene-0.28, maker-scaffold763-snap-gene-0.31, maker-scaffold765-snap-gene-1.13, maker-scaffold8460-snap-gene-0.24

Targets with a motif in a conserved element (89):
maker-scaffold2155-augustus-gene-1.39, maker-scaffold11034-snap-gene-0.43, maker-scaffold23-augustus-gene-1.40, maker-scaffold1899-augustus-gene-1.25, maker-scaffold4255-snap-gene-0.39, maker-scaffold1669-augustus-gene-3.37, maker-scaffold9520-augustus-gene-0.20, maker-scaffold556-augustus-gene-1.21, maker-scaffold1104-snap-gene-0.50, maker-scaffold2722-augustus-gene-0.24, maker-scaffold954-augustus-gene-0.41, maker-scaffold7186-snap-gene-0.38, maker-scaffold738-snap-gene-1.48, augustus_masked-scaffold954-abinit-gene-0.11, maker-scaffold458-snap-gene-0.37, maker-scaffold5286-augustus-gene-0.53, augustus_masked-scaffold880-abinit-gene-3.2, maker-scaffold2754-snap-gene-0.45, snap_masked-scaffold15688-abinit-gene-0.5, maker-scaffold6057-augustus-gene-1.45, maker-scaffold6557-snap-gene-0.40, augustus_masked-scaffold1098-abinit-gene-2.1, maker-scaffold1197-augustus-gene-4.19, augustus_masked-scaffold1808-abinit-gene-0.4, maker-scaffold2552-augustus-gene-0.36,
augustus_masked-scaffold1050-abinit-gene-0.6, maker-scaffold9520-augustus-gene-0.19, maker-scaffold5048-snap-gene-0.17, maker-scaffold2154-augustus-gene-0.23, maker-scaffold2264-snap-gene-0.56, maker-scaffold2540-augustus-gene-0.34, maker-scaffold5862-snap-gene-0.36, maker-scaffold8108-snap-gene-0.11, maker-scaffold6435-augustus-gene-0.47, snap_masked-scaffold5617-abinit-gene-1.50, maker-scaffold1577-snap-gene-0.40, maker-scaffold466-augustus-gene-1.28, maker-scaffold1630-snap-gene-0.33, maker-scaffold5530-snap-gene-0.35, snap_masked-scaffold10083-abinit-gene-0.11, maker-scaffold3333-augustus-gene-1.32, maker-scaffold2067-augustus-gene-1.32, maker-scaffold2397-augustus-gene-1.37, augustus_masked-scaffold7258-abinit-gene-0.9, snap_masked-scaffold7419-abinit-gene-0.14, maker-scaffold1872-augustus-gene-0.33, maker-scaffold4579-snap-gene-0.38, maker-scaffold955-snap-gene-0.38, maker-scaffold4972-augustus-gene-0.11, augustus_masked-scaffold5193-abinit-gene-1.5,
maker-scaffold461-augustus-gene-0.39, augustus_masked-scaffold616-abinit-gene-1.7, maker-scaffold3739-snap-gene-0.36, augustus_masked-scaffold4416-abinit-gene-0.0, maker-scaffold5538-augustus-gene-0.27, maker-scaffold2415-snap-gene-0.35, maker-scaffold4514-augustus-gene-0.14, maker-scaffold1297-augustus-gene-0.37, maker-scaffold14419-snap-gene-0.20, augustus_masked-scaffold5368-abinit-gene-0.3, maker-scaffold6788-augustus-gene-0.8, maker-scaffold2897-snap-gene-2.11, maker-scaffold9069-augustus-gene-0.27, maker-scaffold10865-snap-gene-0.62, maker-scaffold2028-augustus-gene-2.25, maker-scaffold1272-snap-gene-1.50, snap_masked-scaffold1520-abinit-gene-0.7, augustus_masked-scaffold1256-abinit-gene-0.4, augustus_masked-scaffold5051-abinit-gene-1.1, maker-scaffold3836-snap-gene-0.5, snap_masked-scaffold2283-abinit-gene-1.11, augustus_masked-scaffold8032-abinit-gene-0.1, maker-scaffold1346-augustus-gene-0.53, snap_masked-scaffold3524-abinit-gene-4.5, maker-scaffold2600-augustus-gene-2.32,
augustus_masked-scaffold1490-abinit-gene-3.4, augustus_masked-scaffold1007-abinit-gene-0.13, augustus_masked-scaffold3880-abinit-gene-0.10, maker-scaffold14863-snap-gene-0.31, maker-scaffold1728-augustus-gene-1.32, maker-scaffold356-augustus-gene-1.29, snap_masked-scaffold190-abinit-gene-0.32, maker-scaffold8618-augustus-gene-0.18, maker-scaffold1452-augustus-gene-0.38, snap_masked-scaffold7245-abinit-gene-0.24, maker-scaffold1899-augustus-gene-0.38, snap_masked-scaffold8096-abinit-gene-0.28, maker-scaffold2738-snap-gene-0.49, maker-scaffold5272-augustus-gene-0.22
